# Myh2
Organism: Mus musculus (translated from human by orthology)
Evidence: text mining, prediction, high-throughput screens or automatic expansion of pathway diagrams; not curated as such by hand
Identifier: G3UW82
Protein name: Myosin-2

Text-mined or predicted regulation:
1. Transcription factors without a cited paper, each regulates transcription of Myh2: Cebpa, Gata2 [PAZAR, DoRothEA confidence D]